Organism: Turneriella parva DSM 21527. Proteins placed by automatic annotation (unreviewed entries).

Sub-pathway: D-glycero-alpha-D-manno-heptose 7-phosphate and D-glycero-beta-D-manno-heptose 7-phosphate from sedoheptulose 7-phosphate
Step 1 of 1: D-sedoheptulose-7-phosphate isomerase (EC 5.3.1.28). Genes: gmhA (Turpa_0503, I4B1K0)
  2 D-sedoheptulose 7-phosphate = D-glycero-alpha-D-manno-heptose 7-phosphate + D-glycero-beta-D-manno-heptose 7-phosphate [RHEA:27489]

Pathway: D-glycero-D-manno-heptose 7-phosphate biosynthesis (carbohydrate biosynthesis) in Turneriella parva DSM 21527.
